Organism: Streptosporangium roseum DSM 43021, genome GCF_000024865.1 (Actinomycetota); 4 of 7 orthologous groups of one pathway present.

- Dcd, dCTP deaminase (COG0717; EC 3.5.4.13): SROS_RS04235 (WP_012887641.1, 191 aa)
- Dut, dUTP pyrophosphatase (dUTPase) (COG0756; EC 3.6.1.23): SROS_RS32665 (WP_012893204.1, 147 aa)
- ThyA, Thymidylate synthase (COG0207; EC 2.1.1.45): SROS_RS03865 (WP_052316865.1, 221 aa), SROS_RS23830 (WP_012891469.1, 265 aa)
- Tmk, Thymidylate kinase (COG0125; EC 2.7.4.9): SROS_RS03260 (WP_012887454.1, 211 aa), SROS_RS44515 (WP_012895565.1, 688 aa)
Not found in this genome: NrdD (COG1328), Dut2 (COG4508), ThyX (COG1351)

Pathway or system: Thymidylate biosynthesis.
